Clusters of the STRING functional association network
Organism: Chlamydomonas reinhardtii

8-amino-7-oxononanoate synthase activity, and Fructose biosynthesis: CHLRE_17g733702v5, CHLRE_08g373347v5, CHLRE_07g321700v5, DNJ24, A8IB95_CHLRE
Mixed, incl. Photorespiration, and Ketone catabolic process: CHLRE_24g755847v5, CHLRE_17g704350v5, CHLRE_16g678750v5, CHLRE_14g611650v5, CHLRE_12g557700v5, CHLRE_12g542300v5, CHLRE_10g434900v5, LCI5, CHLRE_06g276350v5, CHLRE_06g276450v5, CHLRE_06g278148v5, CHLRE_04g216100v5, CHLRE_03g163350v5, PGP1, CHLRE_03g177600v5, AGT2, A0A2K3E3L3, CHLRE_01g056331v5, PGP3, AAT1, LCI24, PGP2, HPR1, GYD1, AGT1, SGA1a|SGA1b, B0LUZ5_CHLRE, GYX1, RBCS-1, rbcL
Photorespiration, and Serine-pyruvate transaminase activity: LCI5, CHLRE_06g278148v5, PGP1, AGT2, A0A2K3E3L3, PGP3, AAT1, PGP2, HPR1, AGT1, SGA1a|SGA1b, GYX1, RBCS-1, rbcL
Alanine-glyoxylate transaminase activity, and Hydroxypyruvate reductase activity: AGT2, AAT1, HPR1, AGT1, SGA1a|SGA1b, GYX1
Photorespiration, and Phosphoglycolate phosphatase activity: PGP1, A0A2K3E3L3, PGP3, PGP2, RBCS-1, rbcL
Ketone catabolic process, and Glyoxalase I, conserved site: CHLRE_17g704350v5, CHLRE_16g678750v5, CHLRE_12g557700v5, CHLRE_10g434900v5, CHLRE_06g276350v5, CHLRE_04g216100v5, CHLRE_03g163350v5, CHLRE_01g056331v5, GYD1, B0LUZ5_CHLRE
Methylglyoxal catabolic process to lactate, and Ketopantoate reductase PanE/ApbA: CHLRE_17g704350v5, CHLRE_16g678750v5, CHLRE_06g276350v5, CHLRE_03g163350v5, CHLRE_01g056331v5
Aromatic amino acid family biosynthetic process, and Branched-chain amino acid biosynthetic process: CHLRE_18g749147v5, AHD1, CHLRE_16g659050v5, IGS1, HIS4, CHLRE_13g602350v5, TSA1, CHLRE_11g479300v5, CHLRE_11g481500v5, PRT1, SHKF1, CHLRE_10g449020v5, CHLRE_10g455750v5, CHLRE_10g458050v5, ASK1, CHLRE_09g388726v5, CHLRE_09g410650v5, CHLRE_08g376100v5, SHKD1, CHLRE_06g258733v5, PRD1, CHLRE_06g306601v5, CHLRE_06g308300v5, CHLRE_06g309826v5, BCA2, SHKH1, CHLRE_03g181400v5, THD1, HDH1, CHLRE_02g082200v5, HSD1, CHLRE_02g147302v5, ALSS1, ASB1, LEU1S, AST3, HIS3, LEU3b|LEU3a, HSK1, AAI1, MAA7, AAD1, ASSD1, AGD1, HIS5, DHQS, A8J5B2_CHLRE, ASB2, SHKA1, CHM1, HIS6, LEU1L, SHKG1, O22547_CHLRE
Branched-chain amino acid biosynthetic process, and Histidine metabolic process: CHLRE_18g749147v5, AHD1, HIS4, CHLRE_11g479300v5, CHLRE_11g481500v5, CHLRE_10g455750v5, ASK1, CHLRE_09g388726v5, CHLRE_09g410650v5, CHLRE_08g376100v5, CHLRE_06g258733v5, BCA2, THD1, HDH1, CHLRE_02g082200v5, HSD1, ALSS1, LEU1S, HIS3, LEU3b|LEU3a, HSK1, AAI1, AAD1, ASSD1, HIS5, A8J5B2_CHLRE, HIS6, LEU1L, O22547_CHLRE
Branched-chain amino acid biosynthetic process, and Aspartate kinase: CHLRE_18g749147v5, AHD1, ASK1, CHLRE_06g258733v5, BCA2, THD1, CHLRE_02g082200v5, HSD1, ALSS1, LEU1S, LEU3b|LEU3a, HSK1, AAI1, AAD1, ASSD1, LEU1L, O22547_CHLRE
Valine, leucine and isoleucine biosynthesis, and Leucine biosynthetic process: CHLRE_18g749147v5, CHLRE_06g258733v5, BCA2, THD1, ALSS1, LEU1S, LEU3b|LEU3a, AAI1, AAD1, LEU1L, O22547_CHLRE
Valine, leucine and isoleucine biosynthesis: BCA2, THD1, ALSS1, AAI1, AAD1, O22547_CHLRE
Threonine biosynthetic process: AHD1, ASK1, HSD1, HSK1, ASSD1
Histidine metabolic process: HIS4, CHLRE_11g481500v5, CHLRE_09g410650v5, HDH1, HIS3, HIS5, HIS6
Aromatic amino acid family biosynthetic process: CHLRE_16g659050v5, IGS1, CHLRE_13g602350v5, TSA1, PRT1, SHKF1, CHLRE_10g449020v5, CHLRE_10g458050v5, SHKD1, PRD1, CHLRE_06g306601v5, SHKH1, CHLRE_03g181400v5, CHLRE_02g147302v5, ASB1, AST3, MAA7, AGD1, DHQS, ASB2, SHKA1, CHM1, SHKG1
Aromatic amino acid family biosynthetic process: CHLRE_16g659050v5, IGS1, CHLRE_13g602350v5, TSA1, PRT1, SHKF1, SHKD1, CHLRE_06g306601v5, SHKH1, CHLRE_03g181400v5, ASB1, MAA7, DHQS, ASB2, SHKA1, CHM1, SHKG1
Tryptophan biosynthetic process: CHLRE_16g659050v5, IGS1, CHLRE_13g602350v5, TSA1, PRT1, CHLRE_06g306601v5, CHLRE_03g181400v5, ASB1, MAA7, ASB2
Phosphoribosylanthranilate isomerase activity, and Tryptophan synthase activity: IGS1, CHLRE_13g602350v5, TSA1, MAA7, ASB2
Chorismate metabolic process: SHKF1, SHKD1, SHKH1, DHQS, CHM1, SHKG1
Aromatic amino acid family biosynthetic process, prephenate pathway, and Aspartate/other aminotransferase: CHLRE_10g449020v5, CHLRE_10g458050v5, PRD1, CHLRE_02g147302v5, AST3, AGD1
Glutamine family amino acid biosynthetic process, and Lysine biosynthesis: PROB2, CHLRE_16g694850v5, CHLRE_12g554600v5, CHLRE_06g261150v5, CHLRE_06g271700v5, CHLRE_06g277200v5, CHLRE_06g285001v5, DAE1, GSD1, CHLRE_03g159500v5, DPS1, CHLRE_01g021251v5, DPD1, AGK1, AOD1, A8IKB4_CHLRE, OTC1, DPA1, LCI8, A8J2X6_CHLRE, AGS1, ALD1, PCR1, DPR1, A8J8V1_CHLRE, ARG9, OTA1
Glutamine family amino acid biosynthetic process, and Peptidase M20A: PROB2, CHLRE_16g694850v5, CHLRE_12g554600v5, CHLRE_06g261150v5, CHLRE_06g271700v5, CHLRE_06g277200v5, CHLRE_06g285001v5, GSD1, CHLRE_03g159500v5, CHLRE_01g021251v5, AGK1, AOD1, A8IKB4_CHLRE, OTC1, LCI8, A8J2X6_CHLRE, AGS1, ALD1, PCR1, A8J8V1_CHLRE, ARG9, OTA1
Glutamine family amino acid biosynthetic process: PROB2, CHLRE_16g694850v5, CHLRE_06g285001v5, GSD1, CHLRE_01g021251v5, AGK1, AOD1, OTC1, LCI8, A8J2X6_CHLRE, AGS1, ALD1, PCR1, ARG9, OTA1
Urea cycle: CHLRE_16g694850v5, CHLRE_01g021251v5, AGK1, OTC1, A8J2X6_CHLRE, AGS1
Proline metabolic process: PROB2, GSD1, ALD1, PCR1, OTA1
Lysine biosynthesis: DAE1, DPS1, DPD1, DPA1, DPR1
Mixed, incl. Polyamine biosynthetic process, and Methionine metabolic process: EFP1, CHLRE_16g670350v5, CHLRE_16g675900v5, CHLRE_16g673550v5, CHLRE_12g535750v5, CHLRE_10g426152v5, CHLRE_10g455650v5, CHLRE_10g461750v5, CHLRE_07g342900v5, METM, CHLRE_06g250902v5, CHLRE_06g278249v5, CHLRE_06g286650v5, CHLRE_06g306400v5, CHLRE_03g162550v5, AIH2, CHLRE_01g016528v5, DHS1, CHLRE_01g035300v5, AIH1, A8HN54_CHLRE, AST2, EIF5A, DOH1, SAH1, ARD1, A8J484_CHLRE, ODC2, SPD1, METE, SPS1p, adometdc
Methionine metabolic process, and S-adenosylmethionine metabolic process: CHLRE_16g670350v5, CHLRE_16g673550v5, CHLRE_10g426152v5, CHLRE_10g455650v5, CHLRE_10g461750v5, CHLRE_07g342900v5, METM, CHLRE_06g250902v5, CHLRE_06g278249v5, CHLRE_06g286650v5, CHLRE_06g306400v5, CHLRE_03g162550v5, CHLRE_01g016528v5, A8HN54_CHLRE, AST2, SAH1, ARD1, METE
Methionine metabolic process, and S-adenosylmethionine metabolic process: CHLRE_10g426152v5, CHLRE_10g455650v5, CHLRE_07g342900v5, METM, CHLRE_06g250902v5, CHLRE_06g278249v5, CHLRE_01g016528v5, AST2, SAH1, ARD1, METE
Homocysteine-binding domain, and S-adenosylmethionine metabolic process: CHLRE_10g426152v5, CHLRE_10g455650v5, METM, CHLRE_06g250902v5, SAH1, METE
Chromosome passenger complex: CHLRE_17g700133v5, CHLRE_17g719450v5, CHLRE_16g692100v5, CHLRE_16g672602v5, CHLRE_14g626466v5, CHLRE_13g592000v5, CHLRE_12g537400v5, CHLRE_09g400330v5, CHLRE_08g359900v5, CHLRE_06g288908v5, CHLRE_05g235450v5, CHLRE_02g113600v5, ALK2
Hypusine synthesis from eIF5A-lysine, and Polyamine biosynthesis: EFP1, CHLRE_16g675900v5, DHS1, EIF5A, DOH1, A8J484_CHLRE, ODC2, SPD1, SPS1p, adometdc
Hypusine synthesis from eIF5A-lysine: EFP1, DHS1, EIF5A, DOH1, A8J484_CHLRE
Chromosome passenger complex: CHLRE_17g700133v5, CHLRE_17g719450v5, CHLRE_16g672602v5, CHLRE_12g537400v5, CHLRE_05g235450v5
Mixed, incl. Folic acid-containing compound metabolic process, and FAD dependent oxidoreductase: CHLRE_17g698450v5, CHLRE_16g671450v5, CHLRE_16g690767v5, CHLRE_14g626950v5, CHLRE_13g566000v5, CHLRE_12g493500v5, CHLRE_12g552850v5, CHLRE_10g428550v5, CHLRE_10g433600v5, CHLRE_10g448800v5, CHLRE_10g459000v5, CHLRE_09g393913v5, CHLRE_09g403034v5, CHLRE_07g312050v5, CHLRE_07g344600v5, CHLRE_07g344550v5, CHLRE_07g344400v5, CHLRE_07g346800v5, CHLRE_06g271200v5, CHLRE_06g310950v5, CHLRE_05g239067v5, CHLRE_05g239100v5, CHLRE_04g217959v5, CHLRE_03g162650v5, CHLRE_03g176800v5, CHLRE_03g182550v5, CHLRE_03g184400v5, GCST, CHLRE_02g081400v5, CHLRE_02g081350v5, CHLRE_02g096350v5, CHLRE_02g109800v5, CHLRE_01g019100v5, ADCL1, GCSH, A8I294_CHLRE, A8I9I9_CHLRE, A8ICF1_CHLRE, PST1, GCSP, A8J0N3_CHLRE, A8J3J7_CHLRE, SHMT3, ASO1, CGLD7, A8JH65_CHLRE, NS, shmt
Mixed, incl. FAD dependent oxidoreductase, and Glycine metabolic process: CHLRE_17g698450v5, CHLRE_16g671450v5, CHLRE_16g690767v5, CHLRE_13g566000v5, CHLRE_12g493500v5, CHLRE_12g552850v5, CHLRE_10g433600v5, CHLRE_10g459000v5, CHLRE_09g403034v5, CHLRE_07g312050v5, CHLRE_07g344600v5, CHLRE_07g344550v5, CHLRE_07g344400v5, CHLRE_07g346800v5, CHLRE_06g271200v5, CHLRE_06g310950v5, CHLRE_04g217959v5, CHLRE_03g162650v5, CHLRE_03g182550v5, GCST, CHLRE_02g081350v5, CHLRE_02g096350v5, CHLRE_02g109800v5, GCSH, A8I9I9_CHLRE, A8ICF1_CHLRE, PST1, GCSP, SHMT3, CGLD7, A8JH65_CHLRE, shmt
Mixed, incl. Glycine metabolic process, and L-serine biosynthetic process: CHLRE_17g698450v5, CHLRE_16g690767v5, CHLRE_13g566000v5, CHLRE_12g493500v5, CHLRE_12g552850v5, CHLRE_10g433600v5, CHLRE_10g459000v5, CHLRE_07g312050v5, CHLRE_07g344600v5, CHLRE_07g344550v5, CHLRE_07g344400v5, CHLRE_07g346800v5, CHLRE_06g310950v5, CHLRE_04g217959v5, CHLRE_03g162650v5, GCST, CHLRE_02g096350v5, GCSH, A8I9I9_CHLRE, A8ICF1_CHLRE, PST1, GCSP, SHMT3, CGLD7, A8JH65_CHLRE, shmt
Mixed, incl. Tetrahydrofolate interconversion, and Glycine catabolic process: CHLRE_17g698450v5, CHLRE_16g690767v5, CHLRE_13g566000v5, CHLRE_12g493500v5, CHLRE_12g552850v5, CHLRE_10g433600v5, CHLRE_10g459000v5, CHLRE_07g312050v5, CHLRE_07g346800v5, CHLRE_06g310950v5, CHLRE_03g162650v5, GCST, CHLRE_02g096350v5, GCSH, A8I9I9_CHLRE, GCSP, SHMT3, A8JH65_CHLRE, shmt
Tetrahydrofolate interconversion, and Glycine catabolic process: CHLRE_17g698450v5, CHLRE_13g566000v5, CHLRE_12g552850v5, CHLRE_10g433600v5, CHLRE_10g459000v5, CHLRE_03g162650v5, GCST, GCSH, GCSP, SHMT3, A8JH65_CHLRE, shmt
Glycine catabolic process, and Serine binding: CHLRE_10g433600v5, GCST, GCSH, GCSP, SHMT3, shmt
